TRNA-queuosine biosynthesis in Acinetobacter haemolyticus CIP 64.3 = MTCC 9819

Class: tRNA modification. Proteins placed by automatic annotation (unreviewed entries).

Member: preQ1 synthase (EC 1.7.1.13). Genes: queF (F927_01498, N9GNB8)
  7-aminomethyl-7-carbaguanine + 2 NADP(+) = 7-cyano-7-carbaguanine + 2 NADPH + 3 H(+) [RHEA:13409]
Member: tRNA-guanosine(34) preQ1 transglycosylase (EC 2.4.2.29). Genes: tgt (F927_02615, N9F1G0)
  7-aminomethyl-7-carbaguanine + guanosine(34) in tRNA = 7-aminomethyl-7-carbaguanosine(34) in tRNA + guanine [RHEA:24104]
Member: S-adenosylmethionine:tRNA ribosyltransferase-isomerase (EC 2.4.99.17). Genes: queA (F927_02612, N9GAT5)
  7-aminomethyl-7-carbaguanosine(34) in tRNA + S-adenosyl-L-methionine = epoxyqueuosine(34) in tRNA + adenine + L-methionine + 2 H(+) [RHEA:32155]
Member: epoxyqueuosine reductase (EC 1.17.99.6). Genes: queH (F927_01446, N9GGP8), queG (F927_01404, N9GNG7)
  epoxyqueuosine(34) in tRNA + AH2 = queuosine(34) in tRNA + A + H2O [RHEA:32159]
